Organism: Moraxella bovoculi 237. Proteins placed by automatic annotation (unreviewed entries).

Sub-pathway: (S)-tetrahydrodipicolinate from L-aspartate
Step 1 of 4: aspartate kinase (EC 2.7.2.4). Genes: MBO_01075 (A0A066UFB3)
  L-aspartate + ATP = 4-phospho-L-aspartate + ADP [RHEA:23776]
Step 2 of 4: aspartate-semialdehyde dehydrogenase (EC 1.2.1.11). Genes: MBO_08918 (A0A066UAL4)
  L-aspartate 4-semialdehyde + phosphate + NADP(+) = 4-phospho-L-aspartate + NADPH + H(+) [RHEA:24284]
Step 3 of 4: 4-hydroxy-tetrahydrodipicolinate synthase (EC 4.3.3.7). Genes: dapA (MBO_09433, A0A066UEP7)
  L-aspartate 4-semialdehyde + pyruvate = (2S,4S)-4-hydroxy-2,3,4,5-tetrahydrodipicolinate + H2O + H(+) [RHEA:34171]
Step 4 of 4: 4-hydroxy-tetrahydrodipicolinate reductase (EC 1.17.1.8). Genes: dapB (MBO_03527, A0A066UDQ3)
  (S)-2,3,4,5-tetrahydrodipicolinate + NADP(+) + H2O = (2S,4S)-4-hydroxy-2,3,4,5-tetrahydrodipicolinate + NADPH + H(+) [RHEA:35331]
  (S)-2,3,4,5-tetrahydrodipicolinate + NAD(+) + H2O = (2S,4S)-4-hydroxy-2,3,4,5-tetrahydrodipicolinate + NADH + H(+) [RHEA:35323]

Sub-pathway: LL-2,6-diaminopimelate from (S)-tetrahydrodipicolinate (succinylase route)
Step 1 of 3: 2,3,4,5-tetrahydropyridine-2,6-dicarboxylate N-succinyltransferase (EC 2.3.1.117). Genes: dapD (MBO_00080, A0A066UGJ7)
  (S)-2,3,4,5-tetrahydrodipicolinate + succinyl-CoA + H2O = (S)-2-succinylamino-6-oxoheptanedioate + CoA [RHEA:17325]
Step 3 of 3: succinyl-diaminopimelate desuccinylase (EC 3.5.1.18). Genes: dapE (MBO_04022, A0A066UDC3)
  N-succinyl-(2S,6S)-2,6-diaminopimelate + H2O = (2S,6S)-2,6-diaminopimelate + succinate [RHEA:22608]

Sub-pathway: DL-2,6-diaminopimelate from LL-2,6-diaminopimelate
Step 1 of 1: diaminopimelate epimerase (EC 5.1.1.7). Genes: dapF (MBO_08531, A0A066UBQ2)
  (2S,6S)-2,6-diaminopimelate = meso-2,6-diaminopimelate [RHEA:15393]

Sub-pathway: L-lysine from DL-2,6-diaminopimelate
Step 1 of 1: diaminopimelate decarboxylase (EC 4.1.1.20). Genes: lysA (MBO_08526, A0A066UK45)
  meso-2,6-diaminopimelate + H(+) = L-lysine + CO2 [RHEA:15101]

Pathway: L-lysine biosynthesis via DAP pathway (amino-acid biosynthesis) in Moraxella bovoculi 237.
